Phenylalanine, tyrosine and tryptophan biosynthesis - Treponema peruense
KEGG pathway tper00400
Organism: Treponema peruense (Prokaryotes > Bacteria > Spirochaetota > Treponema)
The steps and any description are KEGG's general ones. This genome's genes are matched to them by orthology.
Class: Metabolism > Amino acid metabolism

Shikimate pathway, phosphoenolpyruvate + erythrose-4P => chorismate (module M00022, complete in this genome):
(1) Phosphoenolpyruvate + D-Erythrose 4-phosphate => 2-Dehydro-3-deoxy-D-arabino-heptonate 7-phosphate. Phosphoenolpyruvate + D-Erythrose 4-phosphate + H2O <=> 2-Dehydro-3-deoxy-D-arabino-heptonate 7-phosphate + Orthophosphate (R01826, EC 2.5.1.54). Catalysed by 3-deoxy-7-phosphoheptulonate synthase: aroF (IWA51_03305), aroF (IWA51_04370).
(2) 2-Dehydro-3-deoxy-D-arabino-heptonate 7-phosphate => 3-Dehydroquinate. 2-Dehydro-3-deoxy-D-arabino-heptonate 7-phosphate <=> 3-Dehydroquinate + Orthophosphate (R03083, EC 4.2.3.4). Catalysed by 3-dehydroquinate synthase: IWA51_04770.
(3) 3-Dehydroquinate <=> 3-Dehydroshikimate. 3-Dehydroquinate <=> 3-Dehydroshikimate + H2O (R03084, EC 4.2.1.10). Catalysed by 3-dehydroquinate dehydratase / shikimate dehydrogenase: IWA51_02340.
(4) 3-Dehydroshikimate <=> Shikimate. Shikimate + NADP+ <=> 3-Dehydroshikimate + NADPH + H+ (R02413, EC 1.1.1.25). Catalysed by 3-dehydroquinate dehydratase / shikimate dehydrogenase: IWA51_02340.
(5) Shikimate => Shikimate 3-phosphate. ATP + Shikimate <=> ADP + Shikimate 3-phosphate (R02412, EC 2.7.1.71). Catalysed by shikimate kinase: IWA51_00465.
(6) Shikimate 3-phosphate <=> 5-O-(1-Carboxyvinyl)-3-phosphoshikimate. Phosphoenolpyruvate + Shikimate 3-phosphate <=> Orthophosphate + 5-O-(1-Carboxyvinyl)-3-phosphoshikimate (R03460, EC 2.5.1.19). Catalysed by 3-phosphoshikimate 1-carboxyvinyltransferase: aroA (IWA51_04465).
(7) 5-O-(1-Carboxyvinyl)-3-phosphoshikimate => Chorismate. 5-O-(1-Carboxyvinyl)-3-phosphoshikimate <=> Chorismate + Orthophosphate (R01714, EC 4.2.3.5). Catalysed by chorismate synthase: aroC (IWA51_08590).

Tryptophan biosynthesis, chorismate => tryptophan (module M00023, partly present):
(1) Chorismate => Anthranilate. Chorismate + Ammonia <=> Anthranilate + Pyruvate + H2O (R00985, EC 4.1.3.27). Catalysed by anthranilate synthase component I: IWA51_10750; anthranilate synthase/phosphoribosyltransferase: IWA51_10755. Alternatively: Chorismate + L-Glutamine <=> Anthranilate + Pyruvate + L-Glutamate (R00986, EC 4.1.3.27). Catalysed by anthranilate synthase component I: IWA51_10750; anthranilate synthase/phosphoribosyltransferase: IWA51_10755.
(2) Anthranilate <=> N-(5-Phospho-D-ribosyl)anthranilate. N-(5-Phospho-D-ribosyl)anthranilate + Diphosphate <=> Anthranilate + 5-Phospho-alpha-D-ribose 1-diphosphate (R01073, EC 2.4.2.18). Catalysed by anthranilate synthase/phosphoribosyltransferase: IWA51_10755.
(3) N-(5-Phospho-D-ribosyl)anthranilate <=> 1-(2-Carboxyphenylamino)-1-deoxy-D-ribulose 5-phosphate. Reaction R03509. No gene is listed for this step.
(4) 1-(2-Carboxyphenylamino)-1-deoxy-D-ribulose 5-phosphate <=> Indoleglycerol phosphate. 1-(2-Carboxyphenylamino)-1-deoxy-D-ribulose 5-phosphate <=> Indoleglycerol phosphate + CO2 + H2O (R03508, EC 4.1.1.48). Catalysed by indole-3-glycerol phosphate synthase: IWA51_10760.
(5) Indoleglycerol phosphate <=> L-Tryptophan. L-Serine + Indoleglycerol phosphate <=> L-Tryptophan + D-Glyceraldehyde 3-phosphate + H2O (R02722, EC 4.2.1.20). Catalysed by tryptophan synthase alpha chain: trpA (IWA51_10770); tryptophan synthase beta chain: trpB (IWA51_10765).

Tyrosine biosynthesis, chorismate => HPP => tyrosine (module M00025, partly present):
(1) Chorismate <=> Prephenate (R01715, EC 5.4.99.5). Catalysed by chorismate mutase: IWA51_06165.
(2) Prephenate <=> 3-(4-Hydroxyphenyl)pyruvate. Prephenate + NAD+ <=> 3-(4-Hydroxyphenyl)pyruvate + CO2 + NADH + H+ (R01728, EC 1.3.1.12). Catalysed by prephenate dehydrogenase: IWA51_04375.
(3) 3-(4-Hydroxyphenyl)pyruvate <=> L-Tyrosine. L-Tyrosine + 2-Oxoglutarate <=> 3-(4-Hydroxyphenyl)pyruvate + L-Glutamate (R00734, EC 2.6.1.1, 2.6.1.9). Catalysed by histidinol-phosphate aminotransferase: hisC (IWA51_02250); aspartate aminotransferase: IWA51_06335.

Further reactions:
* Phenylpyruvate <=> L-Phenylalanine. L-Phenylalanine + 2-Oxoglutarate <=> Phenylpyruvate + L-Glutamate (R00694, EC 2.6.1.1, 2.6.1.9). Catalysed by histidinol-phosphate aminotransferase: hisC; aspartate aminotransferase: IWA51_06335.
* Indoleglycerol phosphate <=> Indole. Indoleglycerol phosphate <=> Indole + D-Glyceraldehyde 3-phosphate (R02340, EC 4.2.1.20). Catalysed by tryptophan synthase alpha chain: trpA; tryptophan synthase beta chain: trpB.
* Indole => L-Tryptophan. L-Serine + Indole <=> L-Tryptophan + H2O (R00674, EC 4.2.1.20). Catalysed by tryptophan synthase alpha chain: trpA; tryptophan synthase beta chain: trpB.

Modules complete in this genome:
* Shikimate pathway, phosphoenolpyruvate + erythrose-4P => chorismate (M00022)
